A KEGG organism pathway
Organism: Manihot esculenta (cassava) (Eukaryotes > Plants > Eudicots > Spurge family)
Derived from the reference map by orthology, which does not show that the pathway is active here.

## Reaction sequence 1 (genes listed for only part of it)
1. Glycine + NAD+ => ADP-5-ethyl-4-methylthiazole-2-carboxylate. NAD+ + Glycine + [Protein]-L-cysteine <=> ADP-5-ethyl-4-methylthiazole-2-carboxylate + Nicotinamide + [Protein]-dehydroalanine + 3 H2O (R10685, EC 2.4.2.60). Catalysed by cysteine-dependent adenosine diphosphate thiazole synthase: 110601845, 110611614.
2. ADP-5-ethyl-4-methylthiazole-2-carboxylate => 2-(2-Carboxy-4-methylthiazol-5-yl)ethyl phosphate. Reaction R10711. No gene is listed for this step.
3. New starting compound: Aminoimidazole ribotide => 4-Amino-2-methyl-5-(phosphooxymethyl)pyrimidine. Aminoimidazole ribotide + S-Adenosyl-L-methionine <=> 4-Amino-2-methyl-5-(phosphooxymethyl)pyrimidine + 5'-Deoxyadenosine + L-Methionine + Formate + CO (R03472, EC 4.1.99.17). Catalysed by phosphomethylpyrimidine synthase: 110609103, 110616265.
4. 4-Amino-2-methyl-5-(phosphooxymethyl)pyrimidine => 4-Amino-5-hydroxymethyl-2-methylpyrimidine diphosphate. ATP + 4-Amino-2-methyl-5-(phosphooxymethyl)pyrimidine <=> ADP + 4-Amino-5-hydroxymethyl-2-methylpyrimidine diphosphate (R04509, EC 2.7.4.7). Catalysed by hydroxymethylpyrimidine kinase / phosphomethylpyrimidine kinase / thiamine-phosphate diphosphorylase: 110625111.
5. 4-Amino-5-hydroxymethyl-2-methylpyrimidine diphosphate + 2-(2-Carboxy-4-methylthiazol-5-yl)ethyl phosphate => Thiamin monophosphate. 4-Amino-5-hydroxymethyl-2-methylpyrimidine diphosphate + 2-(2-Carboxy-4-methylthiazol-5-yl)ethyl phosphate <=> Thiamin monophosphate + Diphosphate + CO2 (R10712, EC 2.5.1.3). Catalysed by hydroxymethylpyrimidine kinase / phosphomethylpyrimidine kinase / thiamine-phosphate diphosphorylase: 110625111.
6. Thiamin monophosphate => Thiamine. Thiamin monophosphate + H2O <=> Thiamine + Orthophosphate (R02135, EC 3.1.3.100). Catalysed by ribosome biogenesis GTPase / thiamine phosphate phosphatase: 110629930, 110627409; thiamine phosphate phosphatase / amino-HMP aminohydrolase: 110622599, 110630194, 110620070, 110620074.
7. Thiamine => Thiamin diphosphate. ATP + Thiamine <=> AMP + Thiamin diphosphate (R00619, EC 2.7.6.2). Catalysed by thiamine pyrophosphokinase: 110612534, 110614677.

## Reaction sequence 2
1. 5-(2-Hydroxyethyl)-4-methylthiazole => 4-Methyl-5-(2-phosphooxyethyl)thiazole. ATP + 5-(2-Hydroxyethyl)-4-methylthiazole <=> ADP + 4-Methyl-5-(2-phosphooxyethyl)thiazole (R04448, EC 2.7.1.50). Catalysed by hydroxyethylthiazole kinase: 110610461, 110601629.
2. New starting compound: 4-Amino-5-hydroxymethyl-2-methylpyrimidine => 4-Amino-2-methyl-5-(phosphooxymethyl)pyrimidine. ATP + 4-Amino-5-hydroxymethyl-2-methylpyrimidine <=> ADP + 4-Amino-2-methyl-5-(phosphooxymethyl)pyrimidine (R03471, EC 2.7.1.49). Catalysed by hydroxymethylpyrimidine kinase / phosphomethylpyrimidine kinase / thiamine-phosphate diphosphorylase: 110625111.
3. 4-Amino-2-methyl-5-(phosphooxymethyl)pyrimidine => 4-Amino-5-hydroxymethyl-2-methylpyrimidine diphosphate. Reaction R04509 (110625111), as in step 4 of reaction sequence 1.
4. 4-Amino-5-hydroxymethyl-2-methylpyrimidine diphosphate + 4-Methyl-5-(2-phosphooxyethyl)thiazole => Thiamin monophosphate. 4-Amino-5-hydroxymethyl-2-methylpyrimidine diphosphate + 4-Methyl-5-(2-phosphooxyethyl)thiazole <=> Diphosphate + Thiamin monophosphate (R03223, EC 2.5.1.3). Catalysed by hydroxymethylpyrimidine kinase / phosphomethylpyrimidine kinase / thiamine-phosphate diphosphorylase: 110625111.

## Further reactions
* Thiamin diphosphate => Thiamin monophosphate. Thiamin diphosphate + H2O <=> Thiamin monophosphate + Orthophosphate (R00615, EC 3.6.1.15, 3.6.1.-). Catalysed by nucleoside-triphosphatase: 110619455; ribosome biogenesis GTPase / thiamine phosphate phosphatase: 110629930, 110627409.
* Thiamin diphosphate => Thiamin triphosphate. Thiamin diphosphate + ADP <=> Thiamin triphosphate + AMP (R11319, EC 2.7.4.3). Catalysed by adenylate kinase: 110617240, 110630662, 110630837, 110601762, 110630379, 110609199, 110604553, 110619466, 110600222, 110625208.
* N-Formyl-4-amino-5-aminomethyl-2-methylpyrimidine => 4-Amino-5-aminomethyl-2-methylpyrimidine. N-Formyl-4-amino-5-aminomethyl-2-methylpyrimidine + H2O <=> 4-Amino-5-aminomethyl-2-methylpyrimidine + Formate (R11313, EC 3.5.1.-). Catalysed by formylaminopyrimidine deformylase / aminopyrimidine aminohydrolase: 110612030.
* 4-Amino-5-aminomethyl-2-methylpyrimidine => 4-Amino-5-hydroxymethyl-2-methylpyrimidine. 4-Amino-5-aminomethyl-2-methylpyrimidine + H2O <=> 4-Amino-5-hydroxymethyl-2-methylpyrimidine + Ammonia (R09993, EC 3.5.99.-). Catalysed by formylaminopyrimidine deformylase / aminopyrimidine aminohydrolase: 110612030; thiamine phosphate phosphatase / amino-HMP aminohydrolase: 110622599, 110630194, 110620070, 110620074.
* D-Glyceraldehyde 3-phosphate + Pyruvate => 1-Deoxy-D-xylulose 5-phosphate. Pyruvate + D-Glyceraldehyde 3-phosphate <=> 1-Deoxy-D-xylulose 5-phosphate + CO2 (R05636, EC 2.2.1.7). Catalysed by 1-deoxy-D-xylulose-5-phosphate synthase: 110611694, 110618057, 110629680, 110627840, 110611802, 110631105, 110603825, 110601640.
* [Enzyme]-cysteine + L-Cysteine => [Enzyme]-S-sulfanylcysteine. [Enzyme]-cysteine + L-Cysteine <=> [Enzyme]-S-sulfanylcysteine + L-Alanine (R07460, EC 2.8.1.7). Catalysed by cysteine desulfurase: 110628294.

The pathway described above: Thiamine metabolism - Manihot esculenta (cassava)
KEGG pathway mesc00730
Class: Metabolism > Metabolism of cofactors and vitamins

## Modules complete in this genome
* Thiamine biosynthesis, plants, AIR (+ NAD+) => TMP/thiamine/TPP (M00897)
* Thiamine salvage pathway, HMP/HET => TMP (M00899)
